Isopentenyl diphosphate biosynthesis via DXP pathway in Rikenella microfusus

Class: Isoprenoid biosynthesis. Proteins placed by automatic annotation (unreviewed entries).

Sub-pathway: isopentenyl diphosphate from 1-deoxy-D-xylulose 5-phosphate
Step 1 of 6: 1-deoxy-D-xylulose-5-phosphate reductoisomerase (EC 1.1.1.267). Genes: dxr (NCTC11190_00833, A0A379MQ32)
  2-C-methyl-D-erythritol 4-phosphate + NADP(+) = 1-deoxy-D-xylulose 5-phosphate + NADPH + H(+) [RHEA:13717]
Step 2 of 6: 2-C-methyl-D-erythritol 4-phosphate cytidylyltransferase (EC 2.7.7.60). Genes: ispD (NCTC11190_00110, A0A379MQ10)
  2-C-methyl-D-erythritol 4-phosphate + CTP + H(+) = 4-CDP-2-C-methyl-D-erythritol + diphosphate [RHEA:13429]
Step 3 of 6: 4-(cytidine 5'-diphospho)-2-C-methyl-D-erythritol kinase (EC 2.7.1.148). Genes: ispE (NCTC11190_01010, A0A379MQ78)
  4-CDP-2-C-methyl-D-erythritol + ATP = 4-CDP-2-C-methyl-D-erythritol 2-phosphate + ADP + H(+) [RHEA:18437]
Step 4 of 6: 2-C-methyl-D-erythritol 2,4-cyclodiphosphate synthase (EC 4.6.1.12). Genes: ispF_1 (NCTC11190_00018, A0A379MMI0)
  4-CDP-2-C-methyl-D-erythritol 2-phosphate = 2-C-methyl-D-erythritol 2,4-cyclic diphosphate + CMP [RHEA:23864]
Step 5 of 6: (E)-4-hydroxy-3-methylbut-2-enyl-diphosphate synthase (flavodoxin) (EC 1.17.7.3). Genes: ispG (NCTC11190_00316, A0A379MQG7)
  (2E)-4-hydroxy-3-methylbut-2-enyl diphosphate + oxidized [flavodoxin] + H2O + 2 H(+) = 2-C-methyl-D-erythritol 2,4-cyclic diphosphate + reduced [flavodoxin] [RHEA:43604]
Step 6 of 6: 4-hydroxy-3-methylbut-2-enyl diphosphate reductase (EC 1.17.7.4). Genes: ispH (NCTC11190_00071, A0A379MQ54)
  isopentenyl diphosphate + 2 oxidized [2Fe-2S]-[ferredoxin] + H2O = (2E)-4-hydroxy-3-methylbut-2-enyl diphosphate + 2 reduced [2Fe-2S]-[ferredoxin] + 2 H(+) [RHEA:24488]
  dimethylallyl diphosphate + 2 oxidized [2Fe-2S]-[ferredoxin] + H2O = (2E)-4-hydroxy-3-methylbut-2-enyl diphosphate + 2 reduced [2Fe-2S]-[ferredoxin] + 2 H(+) [RHEA:24825]
